# Valine, leucine and isoleucine biosynthesis - Thiomonas intermedia
KEGG pathway tin00290
Organism: Thiomonas intermedia (Prokaryotes > Bacteria > Betaproteobacteria > Thiomonas)
The steps and any description are KEGG's general ones. This genome's genes are matched to them by orthology.
Class: Metabolism > Amino acid metabolism

Valine/isoleucine biosynthesis, pyruvate => valine / 2-oxobutanoate => isoleucine (module M00019, complete in this genome)
(1) Pyruvate => (S)-2-Acetolactate. (S)-2-Acetolactate + CO2 <=> 2 Pyruvate (R00226, EC 2.2.1.6). Catalysed by acetolactate synthase I/II/III large subunit: Tint_2154; acetolactate synthase I/III small subunit: Tint_2153.
(2) (S)-2-Acetolactate <=> 3-Hydroxy-3-methyl-2-oxobutanoic acid (R05071, EC 1.1.1.86). Catalysed by ketol-acid reductoisomerase: Tint_2152.
(3) 3-Hydroxy-3-methyl-2-oxobutanoic acid <=> (R)-2,3-Dihydroxy-3-methylbutanoate. (R)-2,3-Dihydroxy-3-methylbutanoate + NADP+ <=> 3-Hydroxy-3-methyl-2-oxobutanoic acid + NADPH + H+ (R04440, EC 1.1.1.86). Catalysed by ketol-acid reductoisomerase: Tint_2152.
  Alternative to steps 2-3: (S)-2-Acetolactate => (R)-2,3-Dihydroxy-3-methylbutanoate. (R)-2,3-Dihydroxy-3-methylbutanoate + NADP+ <=> (S)-2-Acetolactate + NADPH + H+ (R04439, EC 1.1.1.86). Catalysed by ketol-acid reductoisomerase: Tint_2152.
(4) (R)-2,3-Dihydroxy-3-methylbutanoate => 3-Methyl-2-oxobutanoic acid. (R)-2,3-Dihydroxy-3-methylbutanoate <=> 3-Methyl-2-oxobutanoic acid + H2O (R04441, EC 4.2.1.9). Catalysed by dihydroxy-acid dehydratase: Tint_1427, Tint_1637.
(5) 3-Methyl-2-oxobutanoic acid => L-Valine. L-Valine + 2-Oxoglutarate <=> 3-Methyl-2-oxobutanoic acid + L-Glutamate (R01214, EC 2.6.1.42). Catalysed by branched-chain amino acid aminotransferase: Tint_2765.
(6) New starting compound: 2-Oxobutanoate => (S)-2-Aceto-2-hydroxybutanoate. Pyruvate + 2-Oxobutanoate <=> (S)-2-Aceto-2-hydroxybutanoate + CO2 (R08648, EC 2.2.1.6). Catalysed by acetolactate synthase I/II/III large subunit: Tint_2154; acetolactate synthase I/III small subunit: Tint_2153.
(7) (S)-2-Aceto-2-hydroxybutanoate <=> (R)-3-Hydroxy-3-methyl-2-oxopentanoate (R05069, EC 1.1.1.86). Catalysed by ketol-acid reductoisomerase: Tint_2152.
(8) (R)-3-Hydroxy-3-methyl-2-oxopentanoate <=> (R)-2,3-Dihydroxy-3-methylpentanoate. (R)-2,3-Dihydroxy-3-methylpentanoate + NADP+ <=> (R)-3-Hydroxy-3-methyl-2-oxopentanoate + NADPH + H+ (R05068, EC 1.1.1.86). Catalysed by ketol-acid reductoisomerase: Tint_2152.
(9) (R)-2,3-Dihydroxy-3-methylpentanoate => (S)-3-Methyl-2-oxopentanoic acid. (R)-2,3-Dihydroxy-3-methylpentanoate <=> (S)-3-Methyl-2-oxopentanoic acid + H2O (R05070, EC 4.2.1.9). Catalysed by dihydroxy-acid dehydratase: Tint_1427, Tint_1637.
(10) (S)-3-Methyl-2-oxopentanoic acid => L-Isoleucine. L-Isoleucine + 2-Oxoglutarate <=> (S)-3-Methyl-2-oxopentanoic acid + L-Glutamate (R02199, EC 2.6.1.42). Catalysed by branched-chain amino acid aminotransferase: Tint_2765.

Leucine biosynthesis, 2-oxoisovalerate => 2-oxoisocaproate (module M00432, complete in this genome)
(1) 3-Methyl-2-oxobutanoic acid + Acetyl-CoA => alpha-Isopropylmalate. alpha-Isopropylmalate + CoA <=> Acetyl-CoA + 3-Methyl-2-oxobutanoic acid + H2O (R01213, EC 2.3.3.13). Catalysed by 2-isopropylmalate synthase: Tint_1378.
(2) alpha-Isopropylmalate <=> (2R,3S)-3-Isopropylmalate. alpha-Isopropylmalate <=> 2-Isopropylmaleate + H2O (R03968, EC 4.2.1.33). Catalysed by 3-isopropylmalate/(R)-2-methylmalate dehydratase large subunit: Tint_2332; 3-isopropylmalate/(R)-2-methylmalate dehydratase small subunit: Tint_2330. Then: (2R,3S)-3-Isopropylmalate <=> 2-Isopropylmaleate + H2O (R04001, EC 4.2.1.33). Catalysed by 3-isopropylmalate/(R)-2-methylmalate dehydratase large subunit: Tint_2332; 3-isopropylmalate/(R)-2-methylmalate dehydratase small subunit: Tint_2330.
(3) (2R,3S)-3-Isopropylmalate => 4-Methyl-2-oxopentanoate. (2R,3S)-3-Isopropylmalate + NAD+ <=> (2S)-2-Isopropyl-3-oxosuccinate + NADH + H+ (R04426, EC 1.1.1.85). Catalysed by 3-isopropylmalate dehydrogenase: Tint_2329. Then: 4-Methyl-2-oxopentanoate + CO2 <=> (2S)-2-Isopropyl-3-oxosuccinate (R01652). Non-enzymatic.

Isoleucine biosynthesis, pyruvate => 2-oxobutanoate (module M00535, partly present)
(1) Pyruvate => (R)-2-Methylmalate. Reaction R07399. No gene is listed for this step.
(2) (R)-2-Methylmalate => 2-Methylmaleate. (R)-2-Methylmalate <=> 2-Methylmaleate + H2O (R03896, EC 4.2.1.35). Catalysed by 3-isopropylmalate/(R)-2-methylmalate dehydratase large subunit: Tint_2332; 3-isopropylmalate/(R)-2-methylmalate dehydratase small subunit: Tint_2330.
(3) 2-Methylmaleate => D-erythro-3-Methylmalate. 2-Methylmaleate + H2O <=> D-erythro-3-Methylmalate (R03898, EC 4.2.1.35). Catalysed by 3-isopropylmalate/(R)-2-methylmalate dehydratase large subunit: Tint_2332; 3-isopropylmalate/(R)-2-methylmalate dehydratase small subunit: Tint_2330.
(4) D-erythro-3-Methylmalate => 2-Oxobutanoate. 2-Oxobutanoate + CO2 + NADH + H+ <=> D-erythro-3-Methylmalate + NAD+ (R00994, EC 1.1.1.85). Catalysed by 3-isopropylmalate dehydrogenase: Tint_2329.

Further reactions
  L-Threonine => 2-Oxobutanoate. L-Threonine <=> 2-Oxobutanoate + Ammonia (R00996, EC 4.3.1.19). Catalysed by threonine dehydratase: Tint_2844.
  3-Methyl-2-oxobutanoic acid <=> L-Valine. L-Valine + Pyruvate <=> 3-Methyl-2-oxobutanoic acid + L-Alanine (R01215, EC 2.6.1.66). Catalysed by alanine-synthesizing transaminase: Tint_2113.
  L-Leucine <=> 4-Methyl-2-oxopentanoate. L-Leucine + 2-Oxoglutarate <=> 4-Methyl-2-oxopentanoate + L-Glutamate (R01090, EC 2.6.1.42). Catalysed by branched-chain amino acid aminotransferase: Tint_2765.

Modules complete in this genome
  Valine/isoleucine biosynthesis, pyruvate => valine / 2-oxobutanoate => isoleucine (M00019)
  Isoleucine biosynthesis, threonine => 2-oxobutanoate => isoleucine (M00570)
  Leucine biosynthesis, 2-oxoisovalerate => 2-oxoisocaproate (M00432)
